# Cysteine and methionine metabolism - Drosophila yakuba
KEGG pathway dya00270
Organism: Drosophila yakuba (Eukaryotes > Animals > Insects > Diptera)
Genes are placed on KEGG's reference pathway by orthology. The organism may not use every step.
Class: Metabolism > Amino acid metabolism

Cysteine and methionine are sulfur-containing amino acids. Cysteine is synthesized from serine through different pathways in different organism groups. In bacteria and plants, cysteine is converted from serine (via acetylserine) by transfer of hydrogen sulfide. In animals, methionine-derived homocysteine is used as sulfur source and its condensation product with serine (cystathionine) is converted to cysteine. Cysteine is metabolized to pyruvate in multiple routes. Methionine is an essential amino acid, which animals cannot synthesize. In bacteria and plants, methionine is synthesized from aspartate. S-Adenosylmethionine (SAM), synthesized from methionine and ATP, is a methyl group donor in many important transfer reactions including DNA methylation for regulation of gene expression. SAM may also be used to regenerate methionine in the methionine salvage pathway.

[Methionine salvage pathway (module M00034, complete in this genome)]
Step 1: L-Methionine => S-Adenosyl-L-methionine. Orthophosphate + Diphosphate + S-Adenosyl-L-methionine <=> ATP + L-Methionine + H2O (R00177, EC 2.5.1.6). Catalysed by S-adenosylmethionine synthetase: Dyak_GE16582.
Step 2: S-Adenosyl-L-methionine => S-Adenosylmethioninamine. S-Adenosyl-L-methionine + H+ <=> S-Adenosylmethioninamine + CO2 (R00178, EC 4.1.1.50). Catalysed by S-adenosylmethionine decarboxylase: Dyak_SamDC (Dyak_GE18924).
Step 3: S-Adenosylmethioninamine => 5'-Methylthioadenosine. S-Adenosylmethioninamine + Putrescine <=> 5'-Methylthioadenosine + Spermidine (R01920, EC 2.5.1.16). Catalysed by spermidine synthase: Dyak_GE25970.
Step 4: 5'-Methylthioadenosine => 5-Methylthio-D-ribose. Reaction R01401. No gene is listed for this step.
Step 5: 5-Methylthio-D-ribose => S-Methyl-5-thio-D-ribose 1-phosphate. Reaction R04143. No gene is listed for this step.
Alternative to steps 4-5: 5'-Methylthioadenosine => S-Methyl-5-thio-D-ribose 1-phosphate. 5'-Methylthioadenosine + Orthophosphate <=> Adenine + S-Methyl-5-thio-D-ribose 1-phosphate (R01402, EC 2.4.2.28). Catalysed by 5'-methylthioadenosine phosphorylase: Dyak_GE11660, Dyak_GE23544.
Step 6: S-Methyl-5-thio-D-ribose 1-phosphate <=> S-Methyl-5-thio-D-ribulose 1-phosphate (R04420, EC 5.3.1.23). Catalysed by methylthioribose-1-phosphate isomerase: Dyak_GE23315.
Step 7: S-Methyl-5-thio-D-ribulose 1-phosphate => 2,3-Diketo-5-methylthiopentyl-1-phosphate. S-Methyl-5-thio-D-ribulose 1-phosphate <=> 2,3-Diketo-5-methylthiopentyl-1-phosphate + H2O (R07392, EC 4.2.1.109). Catalysed by methylthioribulose-1-phosphate dehydratase: Dyak_GE17104.
Step 8: 2,3-Diketo-5-methylthiopentyl-1-phosphate => 2-Hydroxy-3-keto-5-methylthiopentenyl-1-phosphate. Reaction R07393. No gene is listed for this step.
Step 9: 2-Hydroxy-3-keto-5-methylthiopentenyl-1-phosphate => 1,2-Dihydroxy-5-(methylthio)pent-1-en-3-one. Reaction R07394. No gene is listed for this step.
Alternative to steps 8-9: 2,3-Diketo-5-methylthiopentyl-1-phosphate => 1,2-Dihydroxy-5-(methylthio)pent-1-en-3-one. 2,3-Diketo-5-methylthiopentyl-1-phosphate + H2O <=> 1,2-Dihydroxy-5-(methylthio)pent-1-en-3-one + Orthophosphate (R07395, EC 3.1.3.77). Catalysed by enolase-phosphatase E1: Dyak_GE25301.
Step 10: 1,2-Dihydroxy-5-(methylthio)pent-1-en-3-one => 4-Methylthio-2-oxobutanoic acid. 1,2-Dihydroxy-5-(methylthio)pent-1-en-3-one + Oxygen <=> 4-Methylthio-2-oxobutanoic acid + Formate (R07364, EC 1.13.11.54). Catalysed by 1,2-dihydroxy-3-keto-5-methylthiopentene dioxygenase: Dyak_GE21758.
Step 11: 4-Methylthio-2-oxobutanoic acid => L-Methionine. 4-Methylthio-2-oxobutanoic acid + L-Glutamate <=> L-Methionine + 2-Oxoglutarate (R07396, EC 2.6.1.5). Catalysed by tyrosine aminotransferase: Dyak_GE17134.

[Methionine degradation (module M00035, complete in this genome)]
Step 1: L-Methionine => S-Adenosyl-L-methionine. Reaction R00177 (Dyak_GE16582), as in step 1 of module M00034.
Step 2: S-Adenosyl-L-methionine => S-Adenosyl-L-homocysteine. Reaction R04858. No gene is listed for this step.
Step 3: S-Adenosyl-L-homocysteine => L-Homocysteine. S-Adenosyl-L-homocysteine + H2O <=> Adenosine + L-Homocysteine (R00192, EC 3.13.2.1). Catalysed by adenosylhomocysteinase: Dyak_GE17184, Dyak_GE21691, Dyak_GE26121.
Step 4: L-Serine + L-Homocysteine => L-Cystathionine. L-Serine + L-Homocysteine <=> L-Cystathionine + H2O (R01290, EC 4.2.1.22). Catalysed by cystathionine beta-synthase: Dyak_GE17904.

[Further reactions]
L-Cystathionine => L-Homocysteine. L-Cystathionine + H2O <=> L-Homocysteine + Ammonia + Pyruvate (R01286, EC 4.4.1.13). Catalysed by kynurenine---oxoglutarate transaminase / cysteine-S-conjugate beta-lyase / glutamine---phenylpyruvate transaminase: Dyak_GE10079.
L-Cystathionine <=> L-Cysteine. L-Cystathionine + H2O <=> L-Cysteine + Ammonia + 2-Oxobutanoate (R01001, EC 4.4.1.1). Catalysed by cystathionine gamma-lyase: Dyak_GE11987.
S-Adenosyl-L-methionine => S-Adenosyl-L-homocysteine. S-Adenosyl-L-methionine + Glycine <=> S-Adenosyl-L-homocysteine + Sarcosine (R00367, EC 2.1.1.20). Catalysed by glycine N-methyltransferase: Dyak_GE26214.
S-Adenosylmethioninamine => 5'-Methylthioadenosine. S-Adenosylmethioninamine + Spermidine <=> 5'-Methylthioadenosine + Spermine (R02869, EC 2.5.1.22). Catalysed by spermine synthase: Dyak_GE20131.
1,2-Dihydroxy-5-(methylthio)pent-1-en-3-one => 3-(Methylthio)propanoate. 1,2-Dihydroxy-5-(methylthio)pent-1-en-3-one + Oxygen <=> 3-(Methylthio)propanoate + Formate + CO (R07363, EC 1.13.11.53). Catalysed by 1,2-dihydroxy-3-keto-5-methylthiopentene dioxygenase: Dyak_GE21758.
L-Homocysteine => L-Methionine. S-Methyl-L-methionine + L-Homocysteine <=> 2 L-Methionine (R11063, EC 2.1.1.10). Catalysed by homocysteine S-methyltransferase: Dyak_GE12691, Dyak_GE12692.
2-Oxobutanoate <=> (S)-2-Aminobutanoate. (S)-2-Aminobutanoate + 2-Oxoglutarate <=> 2-Oxobutanoate + L-Glutamate (R10991, EC 2.6.1.42). Catalysed by branched-chain amino acid aminotransferase: Dyak_GE17074.
(S)-2-Aminobutanoate => gamma-L-Glutamyl-L-2-aminobutyrate. ATP + L-Glutamate + (S)-2-Aminobutanoate <=> ADP + Orthophosphate + gamma-L-Glutamyl-L-2-aminobutyrate (R10993, EC 6.3.2.2). Catalysed by glutamate---cysteine ligase catalytic subunit: Dyak_GE17482; glutamate---cysteine ligase regulatory subunit: Dyak_GE24018.
gamma-L-Glutamyl-L-2-aminobutyrate => Ophthalmate. ATP + gamma-L-Glutamyl-L-2-aminobutyrate + Glycine <=> ADP + Orthophosphate + Ophthalmate (R10994, EC 6.3.2.3). Catalysed by glutathione synthase: Dyak_GE17697.
2-Oxobutanoate <=> (S)-2-Aminobutanoate. L-Alanine + 2-Oxobutanoate <=> Pyruvate + (S)-2-Aminobutanoate (R10992, EC 2.6.1.44). Catalysed by alanine-glyoxylate transaminase / (R)-3-amino-2-methylpropionate-pyruvate transaminase: Dyak_GE19492.
L-Cysteine <=> Pyruvate. L-Cysteine + H2O <=> Hydrogen sulfide + Pyruvate + Ammonia (R00782, EC 4.4.1.1, 4.4.1.13). Catalysed by kynurenine---oxoglutarate transaminase / cysteine-S-conjugate beta-lyase / glutamine---phenylpyruvate transaminase: Dyak_GE10079; cystathionine gamma-lyase: Dyak_GE11987.
L-Cysteine => 3-Sulfino-L-alanine. L-Cysteine + Oxygen <=> 3-Sulfino-L-alanine (R00893, EC 1.13.11.20). Catalysed by cysteine dioxygenase: Dyak_GE13903.
3-Sulfino-L-alanine => 3-Sulfinylpyruvate. 3-Sulfino-L-alanine + 2-Oxoglutarate <=> 3-Sulfinylpyruvate + L-Glutamate (R02619, EC 2.6.1.1). Catalysed by aspartate aminotransferase, cytoplasmic: Dyak_GE11758; aspartate aminotransferase, mitochondrial: Dyak_GE15280.
Mercaptopyruvate => 3-Mercaptolactate. 3-Mercaptolactate + NAD+ <=> Mercaptopyruvate + NADH + H+ (R03104, EC 1.1.1.27). Catalysed by L-lactate dehydrogenase: Dyak_GE12554, Dyak_GE20486.
L-Cysteine <=> Mercaptopyruvate. L-Cysteine + 2-Oxoglutarate <=> Mercaptopyruvate + Glutamate (R00896, EC 2.6.1.1). Catalysed by aspartate aminotransferase, cytoplasmic: Dyak_GE11758; aspartate aminotransferase, mitochondrial: Dyak_GE15280.
L-Cysteate <=> 3-Sulfopyruvate. L-Cysteate + 2-Oxoglutarate <=> 3-Sulfopyruvate + L-Glutamate (R02433, EC 2.6.1.1). Catalysed by aspartate aminotransferase, cytoplasmic: Dyak_GE11758; aspartate aminotransferase, mitochondrial: Dyak_GE15280.
L-Cystine => Thiocysteine. L-Cystine + H2O <=> Pyruvate + Ammonia + Thiocysteine (R02408, EC 4.4.1.1, 4.4.1.13). Catalysed by kynurenine---oxoglutarate transaminase / cysteine-S-conjugate beta-lyase / glutamine---phenylpyruvate transaminase: Dyak_GE10079; cystathionine gamma-lyase: Dyak_GE11987.
O-Phospho-L-serine <=> 3-Phosphonooxypyruvate. O-Phospho-L-serine + 2-Oxoglutarate <=> 3-Phosphonooxypyruvate + L-Glutamate (R04173, EC 2.6.1.52). Catalysed by phosphoserine aminotransferase: Dyak_GE23844.
3-Phosphonooxypyruvate <=> 3-Phospho-D-glycerate. 3-Phospho-D-glycerate + NAD+ <=> 3-Phosphonooxypyruvate + NADH + H+ (R01513, EC 1.1.1.95). Catalysed by D-3-phosphoglycerate dehydrogenase / 2-oxoglutarate reductase: Dyak_GE12961.
(2R)-3-Sulfolactate <=> 3-Sulfopyruvate. (2R)-3-Sulfolactate + NAD+ <=> 3-Sulfopyruvate + NADH + H+ (R07136, EC 1.1.1.37). Catalysed by malate dehydrogenase: Dyak_GE25998; malate dehydrogenase: Dyak_GE20084, Dyak_GE21938, Dyak_GE25523.

[Compounds on the reference map, across all species]
S-Adenosyl-L-methionine; S-Adenosyl-L-homocysteine; Pyruvate; L-Alanine; L-Aspartate; Glutathione; Sulfate; L-Serine; L-Methionine; Sulfite; L-Cysteine; 2-Oxobutanoate; L-Homocysteine; 5'-Methylthioadenosine; 3-Phospho-D-glycerate; L-Homoserine; Hydrogen sulfide; Methanethiol; L-Aspartate 4-semialdehyde; L-Cystine; L-Cysteate; 3-Sulfino-L-alanine; D-Cysteine; Mercaptopyruvate; O-Acetyl-L-serine; O-Phospho-L-serine; O-Acetyl-L-homoserine; O-Succinyl-L-homoserine; S-Adenosylmethioninamine; 4-Methylthio-2-oxobutanoic acid; 1-Aminocyclopropane-1-carboxylate; L-Homocystine; Thiocysteine; Dehydroalanine; L-Cystathionine; (S)-2-Aminobutanoate; L-Methionine S-oxide; 4-Phospho-L-aspartate; 5-Methylthio-D-ribose; N-Formylmethionine; 3-Phosphonooxypyruvate; S-Inosyl-L-homocysteine; S-Ribosyl-L-homocysteine; S-Methyl-5-thio-D-ribose 1-phosphate; S-Methyl-5-thio-D-ribulose 1-phosphate; Nicotianamine; Aminoacyl-L-methionine; S-Glutathionyl-L-cysteine; 3-Sulfinylpyruvate; 3-Sulfopyruvate; 3-Mercaptolactate; S-Sulfo-L-cysteine; Ethylene; 3-(Methylthio)propanoate; Sulfur dioxide; 1-Deoxy-D-xylulose 5-phosphate; HSO3-; (S)-3-Sulfolactate; (2R)-3-Sulfolactate; 1,2-Dihydroxy-5-(methylthio)pent-1-en-3-one; 2,3-Diketo-5-methylthiopentyl-1-phosphate; 2-Hydroxy-3-keto-5-methylthiopentenyl-1-phosphate; N-Acyl-L-homoserine lactone; 5'-S-Methyl-5'-thioinosine; gamma-L-Glutamyl-L-2-aminobutyrate; Ophthalmate; S-Methyl-1-thio-D-xylulose 5-phosphate

[Modules complete in this genome]
Methionine degradation (M00035)
Methionine salvage pathway (M00034)
Cysteine biosynthesis, homocysteine + serine => cysteine (M00338)

[Related pathways]
Glycolysis / Gluconeogenesis; Alanine, aspartate and glutamate metabolism; Glycine, serine and threonine metabolism; Valine, leucine and isoleucine biosynthesis; Taurine and hypotaurine metabolism; Glutathione metabolism; Pyruvate metabolism; Propanoate metabolism; Pantothenate and CoA biosynthesis; Terpenoid backbone biosynthesis; Sulfur metabolism
